Peptidoglycan biosynthesis in Pseudomonas syringae pv. tomato str. DC3000

Class: Cell wall biogenesis. Proteins placed by automatic annotation (unreviewed entries).

Member: peptidoglycan glycosyltransferase (EC 2.4.99.28). Genes: PSPTO_5133 (Q87V08), PSPTO_4847 (Q87VT8), rodA (PSPTO_4824, Q87VW1), ftsW (PSPTO_4409, Q87WY4), PSPTO_4191 (Q87XI7), PSPTO_0977 (Q888P0)
  [GlcNAc-(1->4)-Mur2Ac(oyl-L-Ala-gamma-D-Glu-L-Lys-D-Ala-D-Ala)](n)-di-trans,octa-cis-undecaprenyl diphosphate + beta-D-GlcNAc-(1->4)-Mur2Ac(oyl-L-Ala-gamma-D-Glu-L-Lys-D-Ala-D-Ala)-di-trans,octa-cis-undecaprenyl diphosphate = [GlcNAc-(1->4)-Mur2Ac(oyl-L-Ala-gamma-D-Glu-L-Lys-D-Ala-D-Ala)](n+1)-di-trans,octa-cis-undecaprenyl diphosphate + di-trans,octa-cis-undecaprenyl diphosphate + H(+) [RHEA:23708]
Member: UDP-N-acetylmuramoyl-tripeptide--D-alanyl-D-alanine ligase (EC 6.3.2.10). Genes: murF (PSPTO_4412, Q87WY1)
  D-alanyl-D-alanine + UDP-N-acetyl-alpha-D-muramoyl-L-alanyl-gamma-D-glutamyl-meso-2,6-diaminopimelate + ATP = UDP-N-acetyl-alpha-D-muramoyl-L-alanyl-gamma-D-glutamyl-meso-2,6-diaminopimeloyl-D-alanyl-D-alanine + ADP + phosphate + H(+) [RHEA:28374]
Other members. Genes: mrdA (PSPTO_4825, Q87VW0), PSPTO_4821 (Q87VW4), ftsI (PSPTO_4414, Q87WX9), mrdA (PSPTO_2509, Q882W3), PSPTO_2270 (Q883T0), PSPTO_1461 (Q886W4), murJ (PSPTO_0804, Q889E6)
